Pyrimidine salvage in Roseovarius mucosus SMR3

Genome GCF_002080415.1 (Alphaproteobacteria); 5 of 11 orthologous groups present.

- SsnA, Cytosine deaminase (COG0402; EC 3.5.4.1): ROSMUCSMR3_RS07885 (WP_237183557.1, 445 aa), ROSMUCSMR3_RS10510 (WP_037298637.1, 410 aa), ROSMUCSMR3_RS10845 (WP_081507321.1, 425 aa), ROSMUCSMR3_RS18855 (WP_081508359.1, 429 aa)
- Upp, Uracil phosphoribosyltransferase (COG0035; EC 2.4.2.9): ROSMUCSMR3_RS18775 (WP_008282044.1, 210 aa)
- DeoA, Thymidine phosphorylase (COG0213; EC 2.4.2.4): ROSMUCSMR3_RS20660 (WP_081508718.1, 502 aa)
- NrdA, Ribonucleotide reductase alpha subunit (COG0209; EC 1.17.4.1): ROSMUCSMR3_RS12585 (WP_037296973.1, 758 aa), ROSMUCSMR3_RS18970 (WP_081508378.1, 1226 aa)
- URH1, Pyrimidine-specific ribonucleoside hydrolase (COG1957; EC 3.2.2.8): ROSMUCSMR3_RS03440 (WP_081506459.1, 313 aa)
Not found in this genome: Cdd (COG0295), PyrR (COG2065), Udk (COG0572), NrdB (COG0208), Tdk (COG1435), Udp (COG2820)
